Protein biosynthesis > organelle machinery > mitochondrial ribosome > large ribosomal subunit proteome > component mtRPL4
Carica papaya, MapMan bin assignment (PLAZA 5.0)

Identifier: 17.7.1.1.5
Parent bin: Protein biosynthesis > organelle machinery > mitochondrial ribosome > large ribosomal subunit proteome

Genes assigned to this bin (1):
- Cpa.g.sc152.55
